Cholesterol biosynthesis in Rhynchophorus ferrugineus

Class: Steroid biosynthesis. Proteins placed by automatic annotation (unreviewed entries).

Member: diphosphomevalonate decarboxylase (EC 4.1.1.33). Genes: GWI33_021237 (A0A834LZT3)
  (R)-5-diphosphomevalonate + ATP = isopentenyl diphosphate + ADP + CO2 + phosphate [RHEA:23732]
